MapMan bin: Cell cycle organisation > mitosis and meiosis > meiotic recombination > meiotic crossover > class I interference-sensitive crossover pathway > SHOC1-PTD heterodimer > component PTD
Species: Cucumis sativus L.
Database: MapMan bin assignment (PLAZA 5.0)
Identifier: 13.3.5.5.1.4.1
Parent bin: Cell cycle organisation > mitosis and meiosis > meiotic recombination > meiotic crossover > class I interference-sensitive crossover pathway > SHOC1-PTD heterodimer

Genes assigned to this bin (1):
- CsaV3_2G033200
